# Nitrogen metabolism - Aedes aegypti (yellow fever mosquito)
KEGG pathway aag00910
Organism: Aedes aegypti (yellow fever mosquito) (Eukaryotes > Animals > Insects > Diptera)
Derived from the reference map by orthology, which does not show that the pathway is active here.
Class: Metabolism > Energy metabolism

The biological process of the nitrogen cycle is a complex interplay among different microorganisms catalyzing different reactions, where nitrogen is found in various oxidation states ranging from +5 in nitrate to -3 in ammonia. The core nitrogen cycle involves four reduction pathways and two oxidation pathways. Nitrogen fixation is the process of reducing atmospheric molecular nitrogen to ammonia, a biologically useful reduced form incorporated into amino acids and other vital compounds. The ability of fixing atmospheric nitrogen by the nitrogenase enzyme complex is present in restricted prokaryotes (diazotrophs). The other reduction pathways are assimilatory nitrate reduction and dissimilatory nitrate reduction both for conversion to ammonia, and denitrification. Denitrification is a respiration in which nitrate or nitrite is reduced as a terminal electron acceptor under low oxygen or anoxic conditions, producing gaseous nitrogen compounds (N2, NO and N2O) to the atmosphere. The two oxidation pathways are nitrification and anaerobic ammonium oxidation (anammox). Nitrification is the oxidation of ammonia (NH3) with oxygen into nitrite followed by the oxidation of nitrite into nitrate. The first step is performed by ammonia-oxidizing microorganisms (e.g., Nitrosomonas and Nitrosococcus) and the second step by nitrite-oxidizing microorganisms (e.g., Nitrobacter). Anammox is a biochemical process of oxidizing ammonium (NH4+) into dinitrogen gas (N2) using nitrite as an electron acceptor. It occurs in the anammoxosome, a membrane bound compartment inside the cytoplasm, of anammox bacteria (e.g., Planctomycetes).

## Reactions
* Ammonia => L-Glutamine. ATP + L-Glutamate + Ammonia <=> ADP + Orthophosphate + L-Glutamine (R00253, EC 6.3.1.2). Catalysed by glutamine synthetase: Gs1 (5572786), Gs2 (5577984).
* L-Glutamate <=> Ammonia. L-Glutamate + NAD+ + H2O <=> 2-Oxoglutarate + Ammonia + NADH + H+ (R00243, EC 1.4.1.3). Catalysed by glutamate dehydrogenase (NAD(P)+): Gdh (5573374), bb8 (5578916).
* L-Glutamate <=> Ammonia. L-Glutamate + NADP+ + H2O <=> 2-Oxoglutarate + Ammonia + NADPH + H+ (R00248, EC 1.4.1.3). Catalysed by glutamate dehydrogenase (NAD(P)+): Gdh, bb8.
* L-Glutamine => L-Glutamate. 2 L-Glutamate + NAD+ <=> L-Glutamine + 2-Oxoglutarate + NADH + H+ (R00093, EC 1.4.1.14). Catalysed by glutamate synthase (NADH): 5565246.
* CO2 => HCO3-. HCO3- + H+ <=> CO2 + H2O (R10092, EC 4.2.1.1). Catalysed by carbonic anhydrase: CAH1 (5565700), CAH2 (5566344), CAH9 (5571136), 5571799, CAH7 (5571803), 5574053, CAH3 (5579819); carbonic anhydrase: CAHbeta (5566885); carbonic anhydrase 2: 5566891.
